Purine metabolism in Polaromonas sp. JS666
Subsystem of KBase model GCF_000013865.1, a genome-scale metabolic model of Polaromonas sp. JS666. It holds 49 reactions and 49 genes.
The model file names no subsystems; reactions are grouped by the subsystem or pathway that their identifiers have in BiGG, VMH, KEGG or MetaCyc, so a group may be only a fragment of its pathway.

1. hypoxanthine:NAD+ oxidoreductase (rxn01297_c0), EC 1.17.1.4
   H2O + NAD + HYXN <=> NADH + H+ + XAN  (cytosol)
   Genes: BPRO_RS07375 or BPRO_RS07380 or BPRO_RS07380
   KEGG R01768

2. xanthine:NAD+ oxidoreductase (rxn01522_c0), EC 1.1.1.204, 1.17.1.4
   H2O + NAD + XAN => NADH + H+ + Urate  (cytosol)
   Genes: BPRO_RS07380 and BPRO_RS07375
   KEGG R02103

3. XMP:pyrophosphate phosphoribosyltransferase (rxn01544_c0), EC 2.4.2.22, 2.4.2.8
   PRPP + XAN => PPi + H+ + XMP  (cytosol)
   Genes: BPRO_RS12890
   KEGG R02142

4. Xanthosine-5'-phosphate:L-glutamine amido-ligase (AMP-forming) (rxn00917_c0), EC 6.3.5.2
   H2O + ATP + L-Glutamine + XMP => PPi + AMP + L-Glutamate + 3 H+ + GMP  (cytosol)
   Genes: BPRO_RS12125
   KEGG R01231

5. inosine-5'-phosphate:NADP+ oxidoreductase (aminating) (rxn00837_c0), EC 1.6.6.8, 1.7.1.7
   NADPH + 2 H+ + GMP => NADP + NH3 + IMP  (cytosol)
   Genes: BPRO_RS08555
   KEGG R01134

6. IMP:L-aspartate ligase (GDP-forming) (rxn00838_c0), EC 6.3.4.4
   GTP + L-Aspartate + IMP => Phosphate + GDP + 2 H+ + Adenylosuccinate  (cytosol)
   Genes: BPRO_RS12895
   KEGG R01135

7. N6-(1,2-dicarboxyethyl)AMP AMP-lyase (fumarate-forming) (rxn00800_c0), EC 4.3.2.2
   Adenylosuccinate <=> AMP + Fumarate  (cytosol)
   Genes: BPRO_RS09235 and BPRO_RS23320
   KEGG R01083

8. 1-(5'-Phosphoribosyl)-5-amino-4-(N-succinocarboxamide)-imidazole AMP-lyase (rxn03136_c0), EC 4.3.2.2
   SAICAR <=> H+ + Fumarate + AICAR  (cytosol)
   Genes: BPRO_RS09235 and BPRO_RS23320
   KEGG R04559

9. 10-Formyltetrahydrofolate:5'-phosphoribosyl-5-amino-4-imidazolecarboxamide formyltransferase (rxn03137_c0), EC 2.1.2.3
   10-Formyltetrahydrofolate + AICAR <=> Tetrahydrofolate + FAICAR  (cytosol)
   Genes: BPRO_RS05595
   KEGG R04560

10. 10-Formyltetrahydrofolate:5'-phosphoribosylglycinamide formyltransferase (rxn03004_c0), EC 2.1.2.2
   10-Formyltetrahydrofolate + GAR <=> H+ + Tetrahydrofolate + N-Formyl-GAR  (cytosol)
   Genes: BPRO_RS19195
   KEGG R04325

11. 5'-Phosphoribosylformylglycinamide:L-glutamine amido-ligase (ADP-forming) (rxn03084_c0), EC 6.3.5.3
   H2O + ATP + L-Glutamine + N-Formyl-GAR => ADP + Phosphate + L-Glutamate + H+ + 5'-Phosphoribosylformylglycinamidine  (cytosol)
   Genes: BPRO_RS12840
   KEGG R04463

12. 2-(Formamido)-N1-(5-phosphoribosyl)acetamidine cyclo-ligase (ADP-forming) (rxn02937_c0), EC 6.3.3.1
   ATP + 5'-Phosphoribosylformylglycinamidine <=> ADP + Phosphate + H+ + AIR  (cytosol)
   Genes: BPRO_RS17805
   KEGG R04208

13. IMP 1,2-hydrolase (decyclizing) (rxn00832_c0), EC 2.1.2.3, 3.5.4.10
   H2O + IMP <=> FAICAR  (cytosol)
   Genes: BPRO_RS05595
   KEGG R01127

14. Inosine 5'-monophosphate phosphohydrolase (rxn00831_c0), EC 3.1.3.5, 3.1.3.99
   H2O + IMP => Phosphate + Inosine  (cytosol)
   Genes: BPRO_RS03615
   KEGG R01126

15. IMP:NAD+ oxidoreductase (rxn00834_c0), EC 1.1.1.205
   H2O + NAD + IMP <=> NADH + H+ + XMP  (cytosol)
   Genes: BPRO_RS12120
   KEGG R01130

16. Xanthosine 5'-phosphate phosphohydrolase (rxn01961_c0), EC 3.1.3.5
   H2O + XMP => Phosphate + Xanthosine  (cytosol)
   Genes: BPRO_RS03615
   KEGG R02719

17. Guanosine 5'-monophosphate phosphohydrolase (rxn00913_c0), EC 3.1.3.5
   H2O + GMP => Phosphate + Guanosine  (cytosol)
   Genes: BPRO_RS03615
   KEGG R01227

18. ATP:GMP phosphotransferase (rxn00239_c0), EC 2.7.4.8
   ATP + H+ + GMP <=> ADP + GDP  (cytosol)
   Genes: BPRO_RS06635
   KEGG R00332

19. guanosine-3',5'-bis(diphosphate) 3'-diphosphohydrolase (rxn00242_c0), EC 3.1.7.2
   H2O + Guanosine 3',5'-bis(diphosphate) => PPi + GDP  (cytosol)
   Genes: BPRO_RS06625
   KEGG R00336

20. (S)-ureidoglycolate amidohydrolase (decarboxylating) (rxn00327_c0), EC 3.5.1.116, 3.5.3.19
   H2O + 2 H+ + Ureidoglycolate => CO2 + 2 NH3 + Glyoxalate  (cytosol)
   Genes: BPRO_RS01920 and BPRO_RS06975
   KEGG R00469

21. ATP:AMP phosphotransferase (rxn00097_c0), EC 2.7.4.3
   ATP + AMP + H+ <=> 2 ADP  (cytosol)
   Genes: BPRO_RS14705
   KEGG R00127

22. AMP phosphoribohydrolase (rxn00131_c0), EC 3.2.2.4
   H2O + AMP <=> ribose-5-phosphate + Adenine  (cytosol)
   Genes: BPRO_RS03155
   KEGG R00182

23. 1-(5-Phospho-D-ribosyl)-5-amino-4-imidazolecarboxylate carboxy-lyase (rxn02938_c0), EC 4.1.1.21
   H+ + 5'-Phosphoribosyl-4-carboxy-5-aminoimidazole => CO2 + AIR  (cytosol)
   Genes: (BPRO_RS23150 and BPRO_RS23145) or BPRO_RS23145 or BPRO_RS23150
   KEGG R04209

24. 2'-Deoxyguanosine 5'-monophosphate phosphohydrolase (rxn01445_c0), EC 3.1.3.5
   H2O + dGMP => Phosphate + Deoxyguanosine  (cytosol)
   Genes: BPRO_RS03615
   KEGG R01968

25. dGTP triphosphohydrolase (rxn01352_c0), EC 3.1.5.1
   H2O + dGTP <=> Deoxyguanosine + Triphosphate  (cytosol)
   Genes: BPRO_RS03865
   KEGG R01856

26. rxn04457 (rxn04457_c0)
   5-Hydroxy-2-oxo-4-ureido-2,5-dihydro-1H-imidazole-5-carboxylate => CO2 + (R)-Allantoin  (cytosol)
   KEGG R06605

27. 5-phosphoribosylamine:diphosphate phospho-alpha-D-ribosyltransferase (glutamate-amidating) (rxn00790_c0), EC 2.4.2.14
   H2O + L-Glutamine + PRPP => PPi + L-Glutamate + H+ + 5-Phosphoribosylamine  (cytosol)
   Genes: BPRO_RS07985
   KEGG R01072

28. 5-Phospho-D-ribosylamine:glycine ligase (ADP-forming) (rxn02895_c0), EC 6.3.4.13
   ATP + Glycine + 5-Phosphoribosylamine => ADP + Phosphate + H+ + GAR  (cytosol)
   Genes: BPRO_RS09780
   KEGG R04144

29. ATP:GDP phosphotransferase (rxn00237_c0), EC 2.7.4.6
   ATP + GDP <=> ADP + GTP  (cytosol)
   Genes: BPRO_RS12970
   KEGG R00330

30. Adenosine 5'-monophosphate phosphohydrolase (rxn00132_c0), EC 3.1.3.5
   H2O + AMP => Phosphate + Adenosine  (cytosol)
   Genes: BPRO_RS03615
   KEGG R00183

31. Adenosine aminohydrolase (rxn01137_c0), EC 3.5.4.4
   H2O + H+ + Adenosine => NH3 + Inosine  (cytosol)
   Genes: BPRO_RS07410
   KEGG R01560

32. P1,P4-bis(5'-adenosyl)-tetraphosphate nucleotidebisphosphohydrolase (rxn00095_c0), EC 3.6.1.41
   H2O + AppppA => 2 ADP  (cytosol)
   Genes: BPRO_RS07565
   KEGG R00125

33. ATP:(d)GMP phosphotransferase (rxn01509_c0), EC 2.7.4.12, 2.7.4.8
   ATP + H+ + dGMP <=> ADP + dGDP  (cytosol)
   Genes: BPRO_RS06635
   KEGG R02090

34. ATP:dGDP phosphotransferase (rxn01353_c0), EC 2.7.4.6
   ATP + dGDP <=> ADP + dGTP  (cytosol)
   Genes: BPRO_RS12970
   KEGG R01857

35. GMP:diphosphate 5-phospho-alpha-D-ribosyltransferase (rxn00915_c0), EC 2.4.2.22, 2.4.2.7, 2.4.2.8
   PRPP + Guanine => PPi + H+ + GMP  (cytosol)
   Genes: BPRO_RS12890
   KEGG R01229

36. 1-(5-Phosphoribosyl)-5-amino-4-carboxyimidazole:L-aspartate ligase (ADP-forming) (rxn03147_c0), EC 6.3.2.6
   ATP + L-Aspartate + 5'-Phosphoribosyl-4-carboxy-5-aminoimidazole => ADP + Phosphate + H+ + SAICAR  (cytosol)
   Genes: BPRO_RS23160
   KEGG R04591

37. ATP:IDP phosphotransferase (rxn00515_c0), EC 2.7.4.6
   ATP + IDP <=> ADP + ITP  (cytosol)
   Genes: BPRO_RS12970
   KEGG R00722

38. ADPribose ribophosphohydrolase (rxn00775_c0), EC 3.6.1.-, 3.6.1.13, 3.6.1.21
   H2O + ADPribose => AMP + 2 H+ + ribose-5-phosphate  (cytosol)
   Genes: BPRO_RS16195
   KEGG R01054_C00117xC03736

39. 2'-Deoxyadenosine 5'-diphosphate:oxidized-thioredoxin 2'-oxidoreductase (rxn05231_c0), EC 1.17.4.1
   ADP + trdrd => H2O + dADP + trdox  (cytosol)
   Genes: BPRO_RS05465 or BPRO_RS05470
   KEGG R02017

40. ATP:dAMP phosphotransferase (rxn01127_c0), EC 2.7.4.11, 2.7.4.3
   ATP + H+ + dAMP <=> ADP + dADP  (cytosol)
   Genes: BPRO_RS14705
   KEGG R01547

41. ATP:dADP phosphotransferase (rxn00839_c0), EC 2.7.4.6
   ATP + dADP <=> ADP + dATP  (cytosol)
   Genes: BPRO_RS12970
   KEGG R01137

42. ATP:sulfate adenylyltransferase (rxn00379_c0), EC 2.7.7.4
   ATP + Sulfate <=> PPi + APS  (cytosol)
   Genes: BPRO_RS11615 or BPRO_RS11610
   KEGG R00529

43. ATP:GTP 3'-diphosphotransferase (rxn00303_c0), EC 2.7.6.5
   ATP + GTP <=> AMP + 2 H+ + Guanosine 5'-triphosphate,3'-diphosphate  (cytosol)
   Genes: BPRO_RS13440 or BPRO_RS06625
   KEGG R00429

44. ATP diphosphate-lyase (cyclizing; 3',5'-cyclic-AMP-forming) (rxn00065_c0), EC 4.6.1.1
   ATP => PPi + H+ + cAMP  (cytosol)
   Genes: (BPRO_RS14535 and BPRO_RS03095 and BPRO_RS21055 and BPRO_RS03530 and BPRO_RS22335 and BPRO_RS12175) or (BPRO_RS14535 and BPRO_RS03095 and BPRO_RS21055 and BPRO_RS03530 and BPRO_RS22335 and BPRO_RS12175)
   KEGG R00089

45. Urea amidohydrolase (rxn00101_c0), EC 3.5.1.5
   H2O + 2 H+ + Urea => CO2 + 2 NH3  (cytosol)
   Genes: (BPRO_RS06715 and BPRO_RS06720 and BPRO_RS06725) or (BPRO_RS06710 and BPRO_RS07035 and BPRO_RS06705 and BPRO_RS06700)
   KEGG R00131

46. 2'-Deoxyadenosine 5'-monophosphate phosphohydrolase (rxn01507_c0), EC 3.1.3.5
   H2O + dAMP => Phosphate + Deoxyadenosine  (cytosol)
   Genes: BPRO_RS03615
   KEGG R02088

47. Deoxyadenosine aminohydrolase (rxn01858_c0), EC 3.5.4.4
   H2O + H+ + Deoxyadenosine => NH3 + Deoxyinosine  (cytosol)
   Genes: BPRO_RS07410
   KEGG R02556

48. 2'-Deoxyguanosine 5'-diphosphate:oxidized-thioredoxin 2'-oxidoreductase (rxn05233_c0), EC 1.17.4.1
   GDP + trdrd => H2O + dGDP + trdox  (cytosol)
   Genes: BPRO_RS05465 or BPRO_RS05470
   KEGG R02019

49. Guanine aminohydrolase (rxn01225_c0), EC 3.5.4.3
   H2O + H+ + Guanine => NH3 + XAN  (cytosol)
   Genes: BPRO_RS07455
   KEGG R01676

Genes: BPRO_RS09235, BPRO_RS23320, BPRO_RS07375, BPRO_RS07380, BPRO_RS06625, BPRO_RS01920, BPRO_RS06975, BPRO_RS08555, BPRO_RS14705, BPRO_RS03615, BPRO_RS03155, BPRO_RS23150, BPRO_RS23145, BPRO_RS12125, BPRO_RS07985, BPRO_RS12970, BPRO_RS12895, BPRO_RS03865, BPRO_RS07565, BPRO_RS06635, BPRO_RS12890, BPRO_RS23160, BPRO_RS05595, BPRO_RS16195, BPRO_RS09780, BPRO_RS05465, BPRO_RS05470, BPRO_RS11615, BPRO_RS11610, BPRO_RS13440, BPRO_RS14535, BPRO_RS03095, BPRO_RS21055, BPRO_RS03530, BPRO_RS22335, BPRO_RS12175, BPRO_RS06715, BPRO_RS06720, BPRO_RS06725, BPRO_RS06710, BPRO_RS07035, BPRO_RS06705, BPRO_RS06700, BPRO_RS17805, BPRO_RS12120, BPRO_RS12840, BPRO_RS07455, BPRO_RS19195, BPRO_RS07410